Ectoine biosynthesis in Vibrio pectenicida

Class: Amine and polyamine biosynthesis. Proteins placed by automatic annotation (unreviewed entries).

Sub-pathway: L-ectoine from L-aspartate 4-semialdehyde
Step 1 of 3: diaminobutyrate--2-oxoglutarate transaminase (EC 2.6.1.76). Genes: ectB (EJA03_15430, A0A3R9F6K4)
  L-2,4-diaminobutanoate + 2-oxoglutarate = L-aspartate 4-semialdehyde + L-glutamate [RHEA:11160]
